Organism: Polaribacter irgensii 23-P. Proteins placed by automatic annotation (unreviewed entries).

Sub-pathway: 4-methyl-5-(2-phosphoethyl)-thiazole from 5-(2-hydroxyethyl)-4-methylthiazole
Step 1 of 1: hydroxyethylthiazole kinase (EC 2.7.1.50). Genes: thiM (PI23P_08150, A4BZI9)
  5-(2-hydroxyethyl)-4-methylthiazole + ATP = 4-methyl-5-(2-phosphooxyethyl)-thiazole + ADP + H(+) [RHEA:24212]

Sub-pathway: thiamine phosphate from 4-amino-2-methyl-5-diphosphomethylpyrimidine and 4-methyl-5-(2-phosphoethyl)-thiazole
Step 1 of 1: thiamine phosphate synthase (EC 2.5.1.3). Genes: thiE (PI23P_08145, A4BZI8)
  4-methyl-5-(2-phosphooxyethyl)-thiazole + 4-amino-2-methyl-5-(diphosphooxymethyl)pyrimidine + H(+) = thiamine phosphate + diphosphate [RHEA:22328]
  2-(2-carboxy-4-methylthiazol-5-yl)ethyl phosphate + 4-amino-2-methyl-5-(diphosphooxymethyl)pyrimidine + 2 H(+) = thiamine phosphate + CO2 + diphosphate [RHEA:47848]
  2-[(2R,5Z)-2-carboxy-4-methylthiazol-5(2H)-ylidene]ethyl phosphate + 4-amino-2-methyl-5-(diphosphooxymethyl)pyrimidine + 2 H(+) = thiamine phosphate + CO2 + diphosphate [RHEA:47844]
Step 1 of 1: thiamine phosphate synthase (EC 2.5.1.3). Genes: thiE (PI23P_11217, A4C196)
  2-(2-carboxy-4-methylthiazol-5-yl)ethyl phosphate + 4-amino-2-methyl-5-(diphosphooxymethyl)pyrimidine + 2 H(+) = thiamine phosphate + CO2 + diphosphate [RHEA:47848]
  4-methyl-5-(2-phosphooxyethyl)-thiazole + 4-amino-2-methyl-5-(diphosphooxymethyl)pyrimidine + H(+) = thiamine phosphate + diphosphate [RHEA:22328]
  2-[(2R,5Z)-2-carboxy-4-methylthiazol-5(2H)-ylidene]ethyl phosphate + 4-amino-2-methyl-5-(diphosphooxymethyl)pyrimidine + 2 H(+) = thiamine phosphate + CO2 + diphosphate [RHEA:47844]

Sub-pathway: thiamine diphosphate from thiamine phosphate
Step 1 of 1: thiamine-phosphate kinase (EC 2.7.4.16). Genes: thiL (PI23P_04127, A4BXG2)
  thiamine phosphate + ATP = thiamine diphosphate + ADP [RHEA:15913]

Not placed at a step:
Member: phosphomethylpyrimidine synthase (EC 4.1.99.17). Genes: thiC (PI23P_11232, A4C199)
  5-amino-1-(5-phospho-beta-D-ribosyl)imidazole + S-adenosyl-L-methionine = 4-amino-2-methyl-5-(phosphooxymethyl)pyrimidine + CO + 5'-deoxyadenosine + formate + L-methionine + 3 H(+) [RHEA:24840]
Member: thiazole synthase (EC 2.8.1.10). Genes: thiG (PI23P_11212, A4C195)
  [ThiS sulfur-carrier protein]-C-terminal-Gly-aminoethanethioate + 2-iminoacetate + 1-deoxy-D-xylulose 5-phosphate = [ThiS sulfur-carrier protein]-C-terminal Gly-Gly + 2-[(2R,5Z)-2-carboxy-4-methylthiazol-5(2H)-ylidene]ethyl phosphate + 2 H2O + H(+) [RHEA:26297]
Member: aminopyrimidine aminohydrolase (EC 3.5.99.2). Genes: PI23P_08140 (A4BZI7)
  4-amino-5-aminomethyl-2-methylpyrimidine + H2O = 4-amino-5-hydroxymethyl-2-methylpyrimidine + NH4(+) [RHEA:31799]
  thiamine + H2O = 5-(2-hydroxyethyl)-4-methylthiazole + 4-amino-5-hydroxymethyl-2-methylpyrimidine + H(+) [RHEA:17509]

Pathway: thiamine diphosphate biosynthesis (cofactor biosynthesis) in Polaribacter irgensii 23-P.
